One subsystem of Gut microbiome atlas model msp_0558, a genome-scale metabolic model of unclassified Blautia (metagenomic species pangenome msp_0558): 15 reactions.
The model file names no subsystems; reactions are grouped by the subsystem or pathway that their identifiers have in BiGG, VMH, KEGG or MetaCyc, so a group may be only a fragment of its pathway.

1. L-Tyrosine:2-oxoglutarate aminotransferase, EC 2.6.1.1, 2.6.1.1, 2.6.1.9, 2.6.1.5, 2.6.1.57, 2.6.1.9
   2-Oxoglutarate + L-Tyrosine ⇌ L-Glutamate + p-hydroxyphenylpyruvate  (cytosol)

2. 4-Hydroxyphenylpyruvate:oxygen oxidoreductase, EC 1.13.11.27
   O2 + p-hydroxyphenylpyruvate → CO2 + Homogentisate  (cytosol)

3. Octaprenyl-hydroxybenzoate decarboxylase, EC 4.1.1.-
   H+ + 3-Octaprenyl-4-hydroxybenzoate → CO2 + 2-Octaprenylphenol  (cytosol)

4. 2-octaprenyl-6-hydroxyphenol methylase, EC 2.1.1.64
   S-Adenosyl-L-methionine + 2-Octaprenyl-6-hydroxyphenol → S-Adenosyl-homocysteine + H+ + 2-Octaprenyl-6-methoxyphenol  (cytosol)

5. 3-demethylubiquinone-9 3-o-methyltransferase, EC 2.1.1.64
   S-Adenosyl-L-methionine + 2-Octaprenyl-3-methyl-5-hydroxy-6-methoxy-1,4-benzoquinone ⇌ S-Adenosyl-homocysteine + Ubiquinone-8  (cytosol)

6. S-adenosyl-L-methionine:3-polyprenylcatechol 1-O-methyltransferase, EC 2.1.1.-
   S-Adenosyl-L-methionine + 3-Polyprenylcatechol ⇌ S-Adenosyl-homocysteine + 2-Polyprenyl-6-methoxyphenol  (cytosol)

7. rxn03397, EC 2.1.1.-
   S-Adenosyl-L-methionine + 2-Octaprenyl-6-methoxy-1,4-benzoquinone → S-Adenosyl-homocysteine + H+ + 2-Octaprenyl-3-methyl-6-methoxy-1,4-benzoquinone  (cytosol)

8. rxn04674, EC 2.1.1.-
   S-Adenosyl-L-methionine + Demethylphylloquinone → S-Adenosyl-homocysteine + H+ + Vitamin K1  (cytosol)

9. S-adenosyl-L-methionine:gamma-tocopherol 5-O-methyltransferase, EC 2.1.1.95
   S-Adenosyl-L-methionine + gamma-Tocopherol → S-Adenosyl-homocysteine + H+ + Vitamin E  (cytosol)

10. rxn05024, EC 4.1.3.36
   H+ + Succinylbenzoyl-CoA → H2O + 1,4-Dihydroxy-2-naphthoyl-CoA  (cytosol)

11. s-adenosylmethione:2-demethylmenaquinol methyltransferase, EC 2.1.1.-
   S-Adenosyl-L-methionine + H+ + 2dmmq7 → S-Adenosyl-homocysteine + mql7  (cytosol)

12. rxn07332, EC 2.1.1.-, 2.1.1.295
   S-Adenosyl-L-methionine + 2-Methyl-6-phytylquinol → S-Adenosyl-homocysteine + H+ + 2,3-Dimethyl-5-phytylquinol  (cytosol)

13. rxn07335, EC 2.1.1.95
   S-Adenosyl-L-methionine + delta-Tocopherol → S-Adenosyl-homocysteine + H+ + beta-Tocopherol  (cytosol)

14. rxn11642, EC 4.1.1.-
   CO2 + 2-Polyprenylphenol ⇌ H+ + 4-Hydroxy-3-polyprenylbenzoate  (cytosol)

15. 2-succinyl-6-hydroxy-2,4-cyclohexadiene-1-carboxylate synthase, EC 4.2.99.20
   2-Succinyl-5-enolpyruvyl-6-hydroxy-3-cyclohexene-1-carboxylate → Pyruvate + SHCHC  (cytosol)

Subsystem: Ubiquinone and other terpenoid-quinone biosynthesis